IVD
Organism: Homo sapiens
Evidence: text mining, prediction, high-throughput screens or automatic expansion of pathway diagrams; not curated as such by hand
Identifier: P26440
Protein name: Isovaleryl-CoA dehydrogenase, mitochondrial

Text-mined or predicted regulation:
1. Transcription factors without a cited paper, each regulates transcription of IVD: CEBPA, CTCF, EGR1, ESR1, ETS1, FOXP1, HNF4A, SOX2, TAL1, TFAP2C [PAZAR, DoRothEA confidence D]; SATB1, ZHX2 [ReMap, DoRothEA confidence D]